Organism: Lupinus albus
Source: MapMan bin assignment (PLAZA 5.0)

Genes assigned to this bin (4):
Lalb_Chr18g0056591, Lalb_Chr15g0087761, Lalb_Chr17g0347331, Lalb_Chr20g0118961

MapMan bin: Protein homeostasis > ubiquitin-proteasome system > membrane-associated protein degradation > inner nuclear membrane-associated protein degradation (INMAD) > substrate-to-CDC48 bridging factor (PUX3/4/5)
Identifier: 19.2.4.5.1
Parent bin: Protein homeostasis > ubiquitin-proteasome system > membrane-associated protein degradation > inner nuclear membrane-associated protein degradation (INMAD)
